# Tyrosine metabolism - Nisaea acidiphila
KEGG pathway naci00350
Organism: Nisaea acidiphila (Prokaryotes > Bacteria > Alphaproteobacteria > Nisaea)
The steps and any description are KEGG's general ones. This genome's genes are matched to them by orthology.
Class: Metabolism > Amino acid metabolism

[Tyrosine degradation, tyrosine => homogentisate (module M00044, partly present)]
1) L-Tyrosine <=> 3-(4-Hydroxyphenyl)pyruvate. L-Tyrosine + 2-Oxoglutarate <=> 3-(4-Hydroxyphenyl)pyruvate + L-Glutamate (R00734, EC 2.6.1.1, 2.6.1.9). Catalysed by aspartate aminotransferase: NUH88_08020; histidinol-phosphate aminotransferase: NUH88_12105.
2) 3-(4-Hydroxyphenyl)pyruvate => Homogentisate. 3-(4-Hydroxyphenyl)pyruvate + Oxygen <=> Homogentisate + CO2 (R02521, EC 1.13.11.27). Catalysed by 4-hydroxyphenylpyruvate dioxygenase: hppD (NUH88_17430).
3) Homogentisate => 4-Maleylacetoacetate. Homogentisate + Oxygen <=> 4-Maleylacetoacetate (R02519, EC 1.13.11.5). Catalysed by homogentisate 1,2-dioxygenase: hmgA (NUH88_05655).
4) 4-Maleylacetoacetate => 4-Fumarylacetoacetate. Reaction R03181. No gene is listed for this step.
5) 4-Fumarylacetoacetate => Acetoacetate + Fumarate. Acetoacetate + Fumarate <=> 4-Fumarylacetoacetate + H2O (R01364, EC 3.7.1.2). Catalysed by fumarylacetoacetase: fahA (NUH88_05660).

[Further reactions]
* 3,4-Dihydroxy-L-phenylalanine => Dopamine. 3,4-Dihydroxy-L-phenylalanine <=> Dopamine + CO2 (R02080, EC 4.1.1.28). Catalysed by aromatic-L-amino-acid/L-tryptophan decarboxylase: NUH88_06745.
* L-Tyrosine => Tyramine. L-Tyrosine <=> Tyramine + CO2 (R00736, EC 4.1.1.28). Catalysed by aromatic-L-amino-acid/L-tryptophan decarboxylase: NUH88_06745.
* 2,5-Dihydroxybenzoate => Maleylpyruvate. 2,5-Dihydroxybenzoate + Oxygen <=> Maleylpyruvate (R02656, EC 1.13.11.4). Catalysed by gentisate 1,2-dioxygenase: NUH88_16580.
* 3-Fumarylpyruvate => Pyruvate + Fumarate. 3-Fumarylpyruvate + H2O <=> Fumarate + Pyruvate (R01085, EC 3.7.1.20). Catalysed by fumarylpyruvate hydrolase: NUH88_01320.
* 2,4-Dihydroxyhept-2-enedioate => Succinate semialdehyde. Succinate semialdehyde + Pyruvate <=> 2,4-Dihydroxyhept-2-enedioate (R01647, EC 4.1.2.52). Catalysed by 4-hydroxy-2-oxoheptanedioate aldolase: NUH88_01880.
* Succinate semialdehyde => Succinate. Succinate semialdehyde + NAD+ + H2O <=> Succinate + NADH + H+ (R00713, EC 1.2.1.16). Catalysed by succinate-semialdehyde dehydrogenase / glutarate-semialdehyde dehydrogenase: NUH88_19760.
* Succinate semialdehyde => Succinate. Succinate semialdehyde + NADP+ + H2O <=> Succinate + NADPH + H+ (R00714, EC 1.2.1.16, 1.2.1.79). Catalysed by succinate-semialdehyde dehydrogenase / glutarate-semialdehyde dehydrogenase: NUH88_19760.
* (R)-3-(4-Hydroxyphenyl)lactate <=> 3-(4-Hydroxyphenyl)pyruvate. (R)-3-(4-Hydroxyphenyl)lactate + NAD+ <=> 3-(4-Hydroxyphenyl)pyruvate + NADH + H+ (R03337, EC 1.1.1.237). Catalysed by hydroxycarboxylate dehydrogenase B: NUH88_01885, NUH88_11400.
* (R)-3-(4-Hydroxyphenyl)lactate <=> 3-(4-Hydroxyphenyl)pyruvate. (R)-3-(4-Hydroxyphenyl)lactate + NADP+ <=> 3-(4-Hydroxyphenyl)pyruvate + NADPH + H+ (R03339, EC 1.1.1.237). Catalysed by hydroxycarboxylate dehydrogenase B: NUH88_01885, NUH88_11400.
* 3,4-Dihydroxyphenylethyleneglycol <=> 3,4-Dihydroxymandelaldehyde. 3,4-Dihydroxyphenylethyleneglycol + NAD+ <=> 3,4-Dihydroxymandelaldehyde + NADH + H+ (R04880, EC 1.1.1.1). Catalysed by alcohol dehydrogenase: NUH88_18420; S-(hydroxymethyl)glutathione dehydrogenase / alcohol dehydrogenase: NUH88_08765, NUH88_16080; alcohol dehydrogenase, propanol-preferring: NUH88_09915, NUH88_20725.
